EMBL GEMs Marininema mesophilum DSM 45610: Sulfur metabolism
Organism: Marininema mesophilum DSM 45610
4 reactions and 2 genes.
The model file names no subsystems; reactions are grouped by the subsystem or pathway that their identifiers have in BiGG, VMH, KEGG or MetaCyc, so a group may be only a fragment of its pathway.

1. Adenosine 5'-phosphosulfate reductase; (APSR), EC 1.8.4.10
   Adenosine 5'-phosphosulfate + Reduced thioredoxin → AMP + 2 H+ + Sulfite + Oxidized thioredoxin  (cytosol)
   Genes: WP_091739883.1

2. FMNH2 dependent monooxygenase (FDMOtau)
   Reduced FMN + O2 + Taurine → Aminoacetaldehyde + FMN + H+ + H2O + Sulfite  (cytosol)

3. Aminoacetaldehyde oxidation (ALDD31)
   Aminoacetaldehyde + H2O + NAD+ → Glycine + 2 H+ + NADH  (cytosol)
   Genes: WP_091736023.1

4. Sulfite reductase (menaquinol) periplasmic (SULR2pp)
   3 Menaquinol 8 [cytosol] + 2 H+ [periplasm] + Sulfite [periplasm] → 3 Menaquinone 8 [cytosol] + 3 H2O [periplasm] + Hydrogen sulfide [periplasm]